Organism: Agromyces protaetiae. Proteins placed by automatic annotation (unreviewed entries).

Member: coproporphyrin ferrochelatase (EC 4.99.1.9). Genes: cpfC (ET445_03005, A0A4V0YGU8)
  Fe-coproporphyrin III + 2 H(+) = coproporphyrin III + Fe(2+) [RHEA:49572]

Pathway: protoheme biosynthesis (porphyrin-containing compound metabolism) in Agromyces protaetiae.
